Tricarboxylic acid cycle in Neorickettsia helminthoeca str. Oregon

Class: Carbohydrate metabolism. Proteins placed by automatic annotation (unreviewed entries).

Sub-pathway: isocitrate from oxaloacetate
Step 1 of 2: citrate synthase (unknown stereospecificity) (EC 2.3.3.16); citrate (Si)-synthase (EC 2.3.3.1). Genes: NHE_0691 (X5HKN9)
  oxaloacetate + acetyl-CoA + H2O = citrate + CoA + H(+) [RHEA:16845]
Step 2 of 2: aconitate hydratase (EC 4.2.1.3); 2-methylisocitrate dehydratase (EC 4.2.1.99). Genes: acnA (NHE_0577, X5HM60)
  citrate = D-threo-isocitrate [RHEA:10336]
  (2S,3R)-3-hydroxybutane-1,2,3-tricarboxylate = 2-methyl-cis-aconitate + H2O [RHEA:17941]

Sub-pathway: succinate from succinyl-CoA (ligase route)
Step 1 of 1: succinate--CoA ligase (ADP-forming) (EC 6.2.1.5); succinate--CoA ligase (GDP-forming) (EC 6.2.1.4). Genes: sucD (NHE_0231, X5HLD7)
  succinate + ATP + CoA = succinyl-CoA + ADP + phosphate [RHEA:17661]
  GTP + succinate + CoA = succinyl-CoA + GDP + phosphate [RHEA:22120]
Step 1 of 1: succinate--CoA ligase (ADP-forming) (EC 6.2.1.5); succinate--CoA ligase (GDP-forming) (EC 6.2.1.4); malate--CoA ligase (EC 6.2.1.9). Genes: sucC (NHE_0232, X5H3Q7)
  succinate + ATP + CoA = succinyl-CoA + ADP + phosphate [RHEA:17661]
  GTP + succinate + CoA = succinyl-CoA + GDP + phosphate [RHEA:22120]
  (S)-malate + ATP + CoA = (S)-malyl-CoA + ADP + phosphate [RHEA:26193]

Sub-pathway: fumarate from succinate (eukaryal route)
Step 1 of 1: succinate dehydrogenase (EC 1.3.5.1). Genes: NHE_0511 (X5GWN5), sdhA (NHE_0361, X5H3P0)
  a quinone + succinate = fumarate + a quinol [RHEA:40523]

Sub-pathway: (S)-malate from fumarate
Step 1 of 1: fumarate hydratase (EC 4.2.1.2). Genes: fumC (NHE_0058, X5GVH4)
  (S)-malate = fumarate + H2O [RHEA:12460]

Not placed at a step:
Other members. Genes: sdhC (NHE_0049, X5H2Z3), sdhD (NHE_0050, X5HJ03)
